FMN biosynthesis in Pelomicrobium methylotrophicum

Class: Cofactor biosynthesis. Proteins placed by automatic annotation (unreviewed entries).

Sub-pathway: FMN from riboflavin (ATP route)
Step 1 of 1: riboflavin kinase (EC 2.7.1.26); FAD synthase (EC 2.7.7.2). Genes: FR698_07295 (A0A5C7EIY2)
  riboflavin + ATP = FMN + ADP + H(+) [RHEA:14357]
  FMN + ATP + H(+) = FAD + diphosphate [RHEA:17237]
